# Lysosome - Rhodococcus pyridinivorans SB3094
KEGG pathway rpy04142
Organism: Rhodococcus pyridinivorans SB3094 (Prokaryotes > Bacteria > Actinomycetota > Rhodococcus)
Genes are placed on KEGG's reference pathway by orthology. The organism may not use every step.
Class: Cellular Processes > Transport and catabolism

## Genes
* Y013_03430: sulfatase-modifying factor 1 [K13444; EC 1.8.3.7]
* Y013_13425: O-glycosyl hydrolase [K01192; EC 3.2.1.25]
